CTP biosynthesis via de novo pathway in Muribaculum gordoncarteri

Class: Pyrimidine metabolism. Proteins placed by automatic annotation (unreviewed entries).

Sub-pathway: UDP from UMP (UMPK route)
Step 1 of 1: UMP kinase (EC 2.7.4.22). Genes: pyrH (E7746_12210, A0A4V1D1W1)
  UMP + ATP = UDP + ADP [RHEA:24400]

Sub-pathway: CTP from UDP
Step 2 of 2: CTP synthase (glutamine hydrolyzing) (EC 6.3.4.2). Genes: pyrG (E7746_13805, A0A4P7VRN1)
  UTP + L-glutamine + ATP + H2O = CTP + L-glutamate + ADP + phosphate + 2 H(+) [RHEA:26426]
  UTP + NH4(+) + ATP = CTP + ADP + phosphate + 2 H(+) [RHEA:16597]
  L-glutamine + H2O = L-glutamate + NH4(+) [RHEA:15889]
